D-alanine biosynthesis in Pantoea wallisii

Class: Amino-acid biosynthesis. Proteins placed by automatic annotation (unreviewed entries).

Sub-pathway: D-alanine from L-alanine
Step 1 of 1: alanine racemase (EC 5.1.1.1). Genes: HA48_01270 (A0A1X1DEH5)
  L-alanine = D-alanine [RHEA:20249]
